RNA processing > mRNA sequestration > mRNA-binding regulatory factor (RBP45/47)
Citrus clementina, MapMan bin assignment (PLAZA 5.0)

Identifier: 16.8.4
Parent bin: RNA processing > mRNA sequestration

Genes assigned to this bin (5):
- LOC18034725 (polyadenylate-binding protein RBP47B)
- LOC18042151 (polyadenylate-binding protein RBP47)
- LOC18051593 (polyadenylate-binding protein RBP47B')
- LOC18051880 (polyadenylate-binding protein RBP45)
- LOC18054916 (polyadenylate-binding protein RBP45C)
